Valine, leucine and isoleucine biosynthesis - Luteimonas fraxinea
KEGG pathway lfx00290
Organism: Luteimonas fraxinea (Prokaryotes > Bacteria > other Gammaproteobacteria > Luteimonas)
Derived from the reference map by orthology, which does not show that the pathway is active here.
Class: Metabolism > Amino acid metabolism

[Valine/isoleucine biosynthesis, pyruvate => valine / 2-oxobutanoate => isoleucine (module M00019, complete in this genome)]
1) Pyruvate => (S)-2-Acetolactate. (S)-2-Acetolactate + CO2 <=> 2 Pyruvate (R00226, EC 2.2.1.6). Catalysed by acetolactate synthase I/II/III large subunit: ilvG (LU699_10615), LU699_15910; acetolactate synthase II small subunit: LU699_10610.
2) (S)-2-Acetolactate <=> 3-Hydroxy-3-methyl-2-oxobutanoic acid (R05071, EC 1.1.1.86). Catalysed by ketol-acid reductoisomerase: ilvC (LU699_10620).
3) 3-Hydroxy-3-methyl-2-oxobutanoic acid <=> (R)-2,3-Dihydroxy-3-methylbutanoate. (R)-2,3-Dihydroxy-3-methylbutanoate + NADP+ <=> 3-Hydroxy-3-methyl-2-oxobutanoic acid + NADPH + H+ (R04440, EC 1.1.1.86). Catalysed by ketol-acid reductoisomerase: ilvC.
- Alternative to steps 2-3: (S)-2-Acetolactate => (R)-2,3-Dihydroxy-3-methylbutanoate. (R)-2,3-Dihydroxy-3-methylbutanoate + NADP+ <=> (S)-2-Acetolactate + NADPH + H+ (R04439, EC 1.1.1.86). Catalysed by ketol-acid reductoisomerase: ilvC.
4) (R)-2,3-Dihydroxy-3-methylbutanoate => 3-Methyl-2-oxobutanoic acid. (R)-2,3-Dihydroxy-3-methylbutanoate <=> 3-Methyl-2-oxobutanoic acid + H2O (R04441, EC 4.2.1.9). Catalysed by dihydroxy-acid dehydratase: ilvD (LU699_10575).
5) 3-Methyl-2-oxobutanoic acid => L-Valine. L-Valine + 2-Oxoglutarate <=> 3-Methyl-2-oxobutanoic acid + L-Glutamate (R01214, EC 2.6.1.42). Catalysed by branched-chain amino acid aminotransferase: LU699_10605, LU699_17775.
6) New starting compound: 2-Oxobutanoate => (S)-2-Aceto-2-hydroxybutanoate. Pyruvate + 2-Oxobutanoate <=> (S)-2-Aceto-2-hydroxybutanoate + CO2 (R08648, EC 2.2.1.6). Catalysed by acetolactate synthase I/II/III large subunit: ilvG, LU699_15910; acetolactate synthase II small subunit: LU699_10610.
7) (S)-2-Aceto-2-hydroxybutanoate <=> (R)-3-Hydroxy-3-methyl-2-oxopentanoate (R05069, EC 1.1.1.86). Catalysed by ketol-acid reductoisomerase: ilvC.
8) (R)-3-Hydroxy-3-methyl-2-oxopentanoate <=> (R)-2,3-Dihydroxy-3-methylpentanoate. (R)-2,3-Dihydroxy-3-methylpentanoate + NADP+ <=> (R)-3-Hydroxy-3-methyl-2-oxopentanoate + NADPH + H+ (R05068, EC 1.1.1.86). Catalysed by ketol-acid reductoisomerase: ilvC.
9) (R)-2,3-Dihydroxy-3-methylpentanoate => (S)-3-Methyl-2-oxopentanoic acid. (R)-2,3-Dihydroxy-3-methylpentanoate <=> (S)-3-Methyl-2-oxopentanoic acid + H2O (R05070, EC 4.2.1.9). Catalysed by dihydroxy-acid dehydratase: ilvD.
10) (S)-3-Methyl-2-oxopentanoic acid => L-Isoleucine. L-Isoleucine + 2-Oxoglutarate <=> (S)-3-Methyl-2-oxopentanoic acid + L-Glutamate (R02199, EC 2.6.1.42). Catalysed by branched-chain amino acid aminotransferase: LU699_10605, LU699_17775.

[Leucine biosynthesis, 2-oxoisovalerate => 2-oxoisocaproate (module M00432, complete in this genome)]
1) 3-Methyl-2-oxobutanoic acid + Acetyl-CoA => alpha-Isopropylmalate. alpha-Isopropylmalate + CoA <=> Acetyl-CoA + 3-Methyl-2-oxobutanoic acid + H2O (R01213, EC 2.3.3.13). Catalysed by 2-isopropylmalate synthase: LU699_10595.
2) alpha-Isopropylmalate <=> (2R,3S)-3-Isopropylmalate. alpha-Isopropylmalate <=> 2-Isopropylmaleate + H2O (R03968, EC 4.2.1.33). Catalysed by 3-isopropylmalate/(R)-2-methylmalate dehydratase large subunit: leuC (LU699_10590); 3-isopropylmalate/(R)-2-methylmalate dehydratase small subunit: leuD (LU699_10585). Then: (2R,3S)-3-Isopropylmalate <=> 2-Isopropylmaleate + H2O (R04001, EC 4.2.1.33). Catalysed by 3-isopropylmalate/(R)-2-methylmalate dehydratase large subunit: leuC; 3-isopropylmalate/(R)-2-methylmalate dehydratase small subunit: leuD.
3) (2R,3S)-3-Isopropylmalate => 4-Methyl-2-oxopentanoate. (2R,3S)-3-Isopropylmalate + NAD+ <=> (2S)-2-Isopropyl-3-oxosuccinate + NADH + H+ (R04426, EC 1.1.1.85). Catalysed by 3-isopropylmalate dehydrogenase: leuB (LU699_10580). Then: 4-Methyl-2-oxopentanoate + CO2 <=> (2S)-2-Isopropyl-3-oxosuccinate (R01652). Non-enzymatic.

[Isoleucine biosynthesis, pyruvate => 2-oxobutanoate (module M00535, partly present)]
1) Pyruvate => (R)-2-Methylmalate. Reaction R07399. No gene is listed for this step.
2) (R)-2-Methylmalate => 2-Methylmaleate. (R)-2-Methylmalate <=> 2-Methylmaleate + H2O (R03896, EC 4.2.1.35). Catalysed by 3-isopropylmalate/(R)-2-methylmalate dehydratase large subunit: leuC; 3-isopropylmalate/(R)-2-methylmalate dehydratase small subunit: leuD.
3) 2-Methylmaleate => D-erythro-3-Methylmalate. 2-Methylmaleate + H2O <=> D-erythro-3-Methylmalate (R03898, EC 4.2.1.35). Catalysed by 3-isopropylmalate/(R)-2-methylmalate dehydratase large subunit: leuC; 3-isopropylmalate/(R)-2-methylmalate dehydratase small subunit: leuD.
4) D-erythro-3-Methylmalate => 2-Oxobutanoate. 2-Oxobutanoate + CO2 + NADH + H+ <=> D-erythro-3-Methylmalate + NAD+ (R00994, EC 1.1.1.85). Catalysed by 3-isopropylmalate dehydrogenase: leuB.

[Further reactions]
- L-Threonine => 2-Oxobutanoate. L-Threonine <=> 2-Oxobutanoate + Ammonia (R00996, EC 4.3.1.19). Catalysed by threonine dehydratase: LU699_09710, LU699_10600.
- 3-Methyl-2-oxobutanoic acid <=> L-Valine. L-Valine + Pyruvate <=> 3-Methyl-2-oxobutanoic acid + L-Alanine (R01215, EC 2.6.1.66). Catalysed by alanine-synthesizing transaminase: LU699_07055.
- 3-Methyl-2-oxobutanoic acid => L-Valine. L-Valine + H2O + NAD+ <=> 3-Methyl-2-oxobutanoic acid + Ammonia + NADH + H+ (R01434, EC 1.4.1.9). Catalysed by leucine dehydrogenase: LU699_16525.
- (S)-3-Methyl-2-oxopentanoic acid => L-Isoleucine. L-Isoleucine + NAD+ + H2O <=> (S)-3-Methyl-2-oxopentanoic acid + Ammonia + NADH + H+ (R02196, EC 1.4.1.9). Catalysed by leucine dehydrogenase: LU699_16525.
- L-Leucine <=> 4-Methyl-2-oxopentanoate. L-Leucine + H2O + NAD+ <=> 4-Methyl-2-oxopentanoate + Ammonia + NADH + H+ (R01088, EC 1.4.1.9). Catalysed by leucine dehydrogenase: LU699_16525.
- L-Leucine <=> 4-Methyl-2-oxopentanoate. L-Leucine + 2-Oxoglutarate <=> 4-Methyl-2-oxopentanoate + L-Glutamate (R01090, EC 2.6.1.42). Catalysed by branched-chain amino acid aminotransferase: LU699_10605, LU699_17775.

[Modules complete in this genome]
- Valine/isoleucine biosynthesis, pyruvate => valine / 2-oxobutanoate => isoleucine (M00019)
- Isoleucine biosynthesis, threonine => 2-oxobutanoate => isoleucine (M00570)
- Leucine biosynthesis, 2-oxoisovalerate => 2-oxoisocaproate (M00432)
